Arginine biosynthesis - Siansivirga zeaxanthinifaciens
KEGG pathway sze00220
Organism: Siansivirga zeaxanthinifaciens (Prokaryotes > Bacteria > Bacteroidota > Siansivirga)
Genes are placed on KEGG's reference pathway by orthology. The organism may not use every step.
Only part of this genome's gene assignments is listed here.
Class: Metabolism > Amino acid metabolism

[Arginine biosynthesis, glutamate => acetylcitrulline => arginine (module M00845, partly present)]
(1) L-Glutamate => N-Acetyl-L-glutamate. Reaction R00259.
(2) N-Acetyl-L-glutamate => N-Acetyl-L-glutamate 5-phosphate. ATP + N-Acetyl-L-glutamate <=> ADP + N-Acetyl-L-glutamate 5-phosphate (R02649, EC 2.7.2.8). Catalysed by acetylglutamate kinase: AW14_06030.
(3) N-Acetyl-L-glutamate 5-phosphate => N-Acetyl-L-glutamate 5-semialdehyde. N-Acetyl-L-glutamate 5-semialdehyde + Orthophosphate + NADP+ <=> N-Acetyl-L-glutamate 5-phosphate + NADPH + H+ (R03443, EC 1.2.1.38). Catalysed by N-acetyl-gamma-glutamyl-phosphate reductase: AW14_06000.
(4) N-Acetyl-L-glutamate 5-semialdehyde => N-Acetylornithine. N-Acetylornithine + 2-Oxoglutarate <=> N-Acetyl-L-glutamate 5-semialdehyde + L-Glutamate (R02283, EC 2.6.1.11). Catalysed by acetylornithine/N-succinyldiaminopimelate aminotransferase: AW14_06010, AW14_09695.
(5) N-Acetylornithine + Carbamoyl phosphate => N-Acetyl-L-citrulline. Reaction R07245.
(6) N-Acetyl-L-citrulline => L-Citrulline. N-Acetyl-L-citrulline + H2O <=> Acetate + L-Citrulline (R09107, EC 3.5.1.16). Catalysed by acetylornithine deacetylase: AW14_06035.
(7) L-Citrulline + L-Aspartate => N-(L-Arginino)succinate. ATP + L-Citrulline + L-Aspartate <=> AMP + Diphosphate + N-(L-Arginino)succinate (R01954, EC 6.3.4.5). Catalysed by argininosuccinate synthase: AW14_05995.
(8) N-(L-Arginino)succinate => L-Arginine + Fumarate. N-(L-Arginino)succinate <=> Fumarate + L-Arginine (R01086, EC 4.3.2.1). Catalysed by argininosuccinate lyase: AW14_06040.

[Ornithine-ammonia cycle (module M00978, partly present)]
(1) Ammonia => L-Glutamine. ATP + L-Glutamate + Ammonia <=> ADP + Orthophosphate + L-Glutamine (R00253, EC 6.3.1.2). Catalysed by glutamine synthetase: AW14_14510, AW14_14515.
(2) L-Glutamine => Carbamoyl phosphate. 2 ATP + L-Glutamine + HCO3- + H2O <=> 2 ADP + Orthophosphate + L-Glutamate + Carbamoyl phosphate (R00575, EC 6.3.5.5). Catalysed by carbamoyl-phosphate synthase large subunit: AW14_07445; carbamoyl-phosphate synthase small subunit: AW14_01075.
(3) Carbamoyl phosphate => L-Citrulline. Reaction R01398.
(4) L-Citrulline => N-(L-Arginino)succinate. Reaction R01954 (AW14_05995), as in step 7 of module M00845.
(5) N-(L-Arginino)succinate => L-Arginine. Reaction R01086 (AW14_06040), as in step 8 of module M00845.
(6) L-Arginine => CO2 + Ammonia. Reaction R13308.

[Further reactions]
- N-Acetylornithine => L-Ornithine. N-Acetylornithine + H2O <=> Acetate + L-Ornithine (R00669, EC 3.5.1.16). Catalysed by acetylornithine deacetylase: AW14_06035.
- L-Glutamate <=> Ammonia. L-Glutamate + NADP+ + H2O <=> 2-Oxoglutarate + Ammonia + NADPH + H+ (R00248, EC 1.4.1.4). Catalysed by glutamate dehydrogenase (NADP+): AW14_02885.
- L-Glutamine => Ammonia. L-Glutamine + H2O <=> L-Glutamate + Ammonia (R00256, EC 3.5.1.2, 6.3.5.5). Catalysed by glutaminase: AW14_11580; carbamoyl-phosphate synthase large subunit: AW14_07445; carbamoyl-phosphate synthase small subunit: AW14_01075.
- 2-Oxoglutarate => L-Glutamate. L-Aspartate + 2-Oxoglutarate <=> Oxaloacetate + L-Glutamate (R00355, EC 2.6.1.1). Catalysed by aspartate aminotransferase: AW14_08195, AW14_08490.
